RNA processing > RNA homeostasis > NGD No-Go Decay > peptidyl-tRNA hydrolase (VMS1)
Manihot esculenta, MapMan bin assignment (MapMan store resource 540)

Identifier: 16.4.7.3
Parent bin: RNA processing > RNA homeostasis > NGD No-Go Decay

Genes assigned to this bin (1):
- LOC110615997 (ankyrin repeat and zinc finger domain-containing protein 1)
